A KEGG organism pathway
Organism: Psychrobacter cibarius (Prokaryotes > Bacteria > other Gammaproteobacteria > Psychrobacter)
Derived from the reference map by orthology, which does not show that the pathway is active here.

Reactions
L-Tyrosine => L-Tyrosyl-tRNA(Tyr). ATP + L-Tyrosine + tRNA(Tyr) <=> AMP + Diphosphate + L-Tyrosyl-tRNA(Tyr) (R02918, EC 6.1.1.1). Catalysed by tyrosyl-tRNA synthetase: tyrS (Q6344_13295).
L-Alanine => L-Alanyl-tRNA. ATP + L-Alanine + tRNA(Ala) <=> AMP + Diphosphate + L-Alanyl-tRNA (R03038, EC 6.1.1.7). Catalysed by alanyl-tRNA synthetase: alaS (Q6344_04420).
L-Arginine => L-Arginyl-tRNA(Arg). ATP + L-Arginine + tRNA(Arg) <=> AMP + Diphosphate + L-Arginyl-tRNA(Arg) (R03646, EC 6.1.1.19). Catalysed by arginyl-tRNA synthetase: argS (Q6344_13110).
L-Asparaginyl-tRNA(Asn) => L-Aspartyl-tRNA(Asn). L-Asparaginyl-tRNA(Asn) + L-Glutamate + Orthophosphate + ADP <=> L-Aspartyl-tRNA(Asn) + L-Glutamine + ATP + H2O (R04212, EC 6.3.5.6). Catalysed by aspartyl-tRNA(Asn)/glutamyl-tRNA(Gln) amidotransferase subunit A: gatA (Q6344_02945); aspartyl-tRNA(Asn)/glutamyl-tRNA(Gln) amidotransferase subunit B: gatB (Q6344_02940); aspartyl-tRNA(Asn)/glutamyl-tRNA(Gln) amidotransferase subunit C: gatC (Q6344_02950).
L-Cysteine => L-Cysteinyl-tRNA(Cys). ATP + L-Cysteine + tRNA(Cys) <=> AMP + Diphosphate + L-Cysteinyl-tRNA(Cys) (R03650, EC 6.1.1.16). Catalysed by cysteinyl-tRNA synthetase: cysS (Q6344_08055).
L-Glutamine => Glutaminyl-tRNA. ATP + L-Glutamine + tRNA(Gln) <=> AMP + Diphosphate + Glutaminyl-tRNA (R03652, EC 6.1.1.18). Catalysed by glutaminyl-tRNA synthetase: Q6344_10065.
Glutaminyl-tRNA => L-Glutamyl-tRNA(Gln). Glutaminyl-tRNA + L-Glutamate + Orthophosphate + ADP <=> L-Glutamyl-tRNA(Gln) + L-Glutamine + ATP + H2O (R03905, EC 6.3.5.7). Catalysed by aspartyl-tRNA(Asn)/glutamyl-tRNA(Gln) amidotransferase subunit A: gatA; aspartyl-tRNA(Asn)/glutamyl-tRNA(Gln) amidotransferase subunit B: gatB; aspartyl-tRNA(Asn)/glutamyl-tRNA(Gln) amidotransferase subunit C: gatC.
Glycine => Glycyl-tRNA(Gly). ATP + Glycine + tRNA(Gly) <=> AMP + Diphosphate + Glycyl-tRNA(Gly) (R03654, EC 6.1.1.14). Catalysed by glycyl-tRNA synthetase alpha chain: glyQ (Q6344_12135); glycyl-tRNA synthetase beta chain: glyS (Q6344_12130).
L-Histidine => L-Histidyl-tRNA(His). ATP + L-Histidine + tRNA(His) <=> AMP + Diphosphate + L-Histidyl-tRNA(His) (R03655, EC 6.1.1.21). Catalysed by histidyl-tRNA synthetase: hisS (Q6344_03850).
L-Isoleucine => L-Isoleucyl-tRNA(Ile). ATP + L-Isoleucine + tRNA(Ile) <=> AMP + Diphosphate + L-Isoleucyl-tRNA(Ile) (R03656, EC 6.1.1.5). Catalysed by isoleucyl-tRNA synthetase: ileS (Q6344_02375).
L-Leucine => L-Leucyl-tRNA. ATP + L-Leucine + tRNA(Leu) <=> AMP + Diphosphate + L-Leucyl-tRNA (R03657, EC 6.1.1.4). Catalysed by leucyl-tRNA synthetase: leuS (Q6344_03455).
L-Lysine => L-Lysyl-tRNA. ATP + L-Lysine + tRNA(Lys) <=> AMP + Diphosphate + L-Lysyl-tRNA (R03658, EC 6.1.1.6). Catalysed by lysyl-tRNA synthetase, class II: lysS (Q6344_07325).
L-Methionine => L-Methionyl-tRNA. ATP + L-Methionine + tRNA(Met) <=> AMP + Diphosphate + L-Methionyl-tRNA (R03659, EC 6.1.1.10). Catalysed by methionyl-tRNA synthetase: metG (Q6344_04930).
L-Methionyl-tRNA + 10-Formyltetrahydrofolate <=> Tetrahydrofolate + N-Formylmethionyl-tRNA (R03940, EC 2.1.2.9). Catalysed by methionyl-tRNA formyltransferase: fmt (Q6344_14535).
L-Phenylalanine => L-Phenylalanyl-tRNA(Phe). ATP + L-Phenylalanine + tRNA(Phe) <=> AMP + Diphosphate + L-Phenylalanyl-tRNA(Phe) (R03660, EC 6.1.1.20). Catalysed by phenylalanyl-tRNA synthetase alpha chain: pheS (Q6344_13465); phenylalanyl-tRNA synthetase beta chain: pheT (Q6344_13460).
L-Proline => L-Prolyl-tRNA(Pro). ATP + L-Proline + tRNA(Pro) <=> AMP + Diphosphate + L-Prolyl-tRNA(Pro) (R03661, EC 6.1.1.15). Catalysed by prolyl-tRNA synthetase: Q6344_02790.
L-Serine => L-Seryl-tRNA(Ser). ATP + L-Serine + tRNA(Ser) <=> AMP + Diphosphate + L-Seryl-tRNA(Ser) (R03662, EC 6.1.1.11). Catalysed by seryl-tRNA synthetase: serS (Q6344_10940).
L-Threonine => L-Threonyl-tRNA(Thr). ATP + L-Threonine + tRNA(Thr) <=> AMP + Diphosphate + L-Threonyl-tRNA(Thr) (R03663, EC 6.1.1.3). Catalysed by threonyl-tRNA synthetase: thrS (Q6344_14165).
L-Tryptophan => L-Tryptophanyl-tRNA(Trp). ATP + L-Tryptophan + tRNA(Trp) <=> AMP + Diphosphate + L-Tryptophanyl-tRNA(Trp) (R03664, EC 6.1.1.2). Catalysed by tryptophanyl-tRNA synthetase: trpS (Q6344_10160).
L-Valine => L-Valyl-tRNA(Val). ATP + L-Valine + tRNA(Val) <=> AMP + Diphosphate + L-Valyl-tRNA(Val) (R03665, EC 6.1.1.9). Catalysed by valyl-tRNA synthetase: Q6344_12580.
L-Aspartate => L-Aspartyl-tRNA(Asp). tRNA(Asp) + L-Aspartate + ATP <=> L-Aspartyl-tRNA(Asp) + Diphosphate + AMP (R05577, EC 6.1.1.12). Catalysed by aspartyl-tRNA synthetase: aspS (Q6344_06165).
L-Glutamate => L-Glutamyl-tRNA(Glu). tRNA(Glu) + L-Glutamate + ATP <=> L-Glutamyl-tRNA(Glu) + Diphosphate + AMP (R05578, EC 6.1.1.17). Catalysed by glutamyl-tRNA synthetase: gltX (Q6344_13830).
L-Serine => L-Seryl-tRNA(Sec). ATP + L-Serine + tRNA(Sec) <=> AMP + Diphosphate + L-Seryl-tRNA(Sec) (R08218, EC 6.1.1.11). Catalysed by seryl-tRNA synthetase: serS.

Other genes on the map
Q6344_03365: tRNA-Ala [K14218]
Q6344_13245: tRNA-Ala [K14218]
Q6344_13840: tRNA-Ala [K14218]
Q6344_14075: tRNA-Ala [K14218]
Q6344_14100: tRNA-Ala [K14218]
Q6344_14125: tRNA-Ala [K14218]
Q6344_14150: tRNA-Ala [K14218]
Q6344_01075: tRNA-Arg [K14219]
Q6344_01550: tRNA-Arg [K14219]
Q6344_02745: tRNA-Arg [K14219]
Q6344_06905: tRNA-Arg [K14219]
Q6344_09805: tRNA-Asn [K14220]
Q6344_10840: tRNA-Asn [K14220]
Q6344_03920: tRNA-Asp [K14221]
Q6344_09905: tRNA-Asp [K14221]
Q6344_04875: tRNA-Cys [K14222]
Q6344_01110: tRNA-Gln [K14223]
Q6344_01115: tRNA-Gln [K14223]
Q6344_11040: tRNA-Glu [K14224]
Q6344_13845: tRNA-Glu [K14224]
Q6344_02525: tRNA-Gly [K14225]
Q6344_08330: tRNA-Gly [K14225]
Q6344_12190: tRNA-Gly [K14225]
Q6344_01555: tRNA-His [K14226]
Q6344_03360: tRNA-Ile [K14227]
Q6344_13250: tRNA-Ile [K14227]
Q6344_14080: tRNA-Ile [K14227]
Q6344_14105: tRNA-Ile [K14227]
Q6344_14130: tRNA-Ile [K14227]
Q6344_14155: tRNA-Ile [K14227]
Q6344_00410: tRNA-Leu [K14228]
Q6344_04020: tRNA-Leu [K14228]
Q6344_04870: tRNA-Leu [K14228]
Q6344_05125: tRNA-Leu [K14228]
Q6344_03420: tRNA-Lys [K14229]
Q6344_03425: tRNA-Lys [K14229]
Q6344_00415: tRNA-Met [K14230]
Q6344_02155: tRNA-Met [K14230]
Q6344_08100: tRNA-Ile [K14230]
Q6344_14310: tRNA-Phe [K14231]
Q6344_01545: tRNA-Pro [K14232]
Q6344_02935: tRNA-Pro [K14232]
Q6344_01070: tRNA-Ser [K14233]
Q6344_10855: tRNA-Ser [K14233]
Q6344_10860: tRNA-Ser [K14233]
Q6344_13745: tRNA-Ser [K14233]
Q6344_02515: tRNA-Thr [K14234]
Q6344_02530: tRNA-Thr [K14234]
Q6344_12825: tRNA-Trp [K14235]
Q6344_02520: tRNA-Tyr [K14236]
Q6344_03925: tRNA-Val [K14237]
Q6344_09910: tRNA-Val [K14237]
Q6344_10220: tRNA-Val [K14237]

This pathway is Aminoacyl-tRNA biosynthesis - Psychrobacter cibarius.
KEGG pathway pcia00970
Class: Genetic Information Processing > Translation
